# Hardikar Syndrome

Organism: Mus musculus
Source: Rat Genome Database disease ontology annotations
Evidence codes: ISO sequence orthology

Genes annotated directly (1):
- Med12 (mediator complex subunit 12): ISO from OMIM; ISO from ClinVar PMID:25741868

Identifier: DOID:9003401
Synonyms: cholestasis-pigmentary retinopathy-cleft palate syndrome; HDKR
Parent terms: is a retinitis pigmentosa; is a cholestasis; is a syndrome; is a cleft palate
